One subsystem of EMBL GEMs Sulfurovum lithotrophicum ATCC BAA 797, a genome-scale metabolic model of Sulfurovum lithotrophicum ATCC BAA 797: 3 reactions and 2 genes.
The model file names no subsystems; reactions are grouped by the subsystem or pathway that their identifiers have in BiGG, VMH, KEGG or MetaCyc, so a group may be only a fragment of its pathway.

- Dihydroneopterin -> Glycolaldehyde + 2 Amino 4 hydroxy 6 hydroxymethyl 7 8 dihydropteridine in the cytosol. Dihydroneopterin aldolase, no gene assigned.
- 4-Aminobenzoate + 2 Amino 4 hydroxy 6 hydroxymethyl 7 8 dihydropteridine -> Dihydropteroate + H2O in the cytosol. Dihydropteroate synthase, encoded by WP_046551552.1.
- Chorismate + Ammonium -> 4-amino-4-deoxychorismate + H2O in the cytosol. PABB (EC 2.6.1.85), encoded by WP_046550373.1.

Subsystem: Folate biosynthesis